A KEGG organism pathway
Organism: Duganella dendranthematis (Prokaryotes > Bacteria > Betaproteobacteria > Duganella)
The steps and any description are KEGG's general ones. This genome's genes are matched to them by orthology.

[Reactions]
  Daidzin => Daidzein. Daidzin + H2O <=> Daidzein + beta-D-Glucose (R13051, EC 3.2.1.21). Catalysed by beta-glucosidase: HH213_01685, HH213_02700, HH213_08305, HH213_27200; beta-glucosidase: HH213_02280, HH213_02705, HH213_08385, HH213_24165.
  Genistin => Genistein. Genistin + H2O <=> Genistein + beta-D-Glucose (R13052, EC 3.2.1.21). Catalysed by beta-glucosidase: HH213_01685, HH213_02700, HH213_08305, HH213_27200; beta-glucosidase: HH213_02280, HH213_02705, HH213_08385, HH213_24165.
  Isoquercitrin => Quercetin. Isoquercitrin + H2O <=> Quercetin + beta-D-Glucose (R13065, EC 3.2.1.21). Catalysed by beta-glucosidase: HH213_01685, HH213_02700, HH213_08305, HH213_27200; beta-glucosidase: HH213_02280, HH213_02705, HH213_08385, HH213_24165.
  Naringenin 7-O-beta-D-glucoside => Naringenin. Naringenin 7-O-beta-D-glucoside + H2O <=> Naringenin + beta-D-Glucose (R13081, EC 3.2.1.21). Catalysed by beta-glucosidase: HH213_01685, HH213_02700, HH213_08305, HH213_27200; beta-glucosidase: HH213_02280, HH213_02705, HH213_08385, HH213_24165.

Name of this pathway: Degradation of flavonoids - Duganella dendranthematis
KEGG pathway dug00946
Class: Metabolism > Biosynthesis of other secondary metabolites
